Exchange and demand reactions in Corynebacterium ulceribovis DSM 45146
Subsystem of EMBL GEMs Corynebacterium ulceribovis DSM 45146, a genome-scale metabolic model of Corynebacterium ulceribovis DSM 45146. It holds 95 reactions.

Boundary reactions, extracellular space, both ways: D-Glucose; H2O; Meso-2,6-Diaminoheptanedioate; H+; 2-Phosphoglycolate; L-Leucine; 3-Oxoadipate; L-Alanine; Chloride; L-Arabinose; 4-Aminobutanoate; Acetoacetate; N-Acetyl-D-glucosamine; Choline; Phosphate; Acetyl-cystine-bimane; Ammonium; D-Alanine; L-Glutamine; Glycine; L-Threonine; Cys-Gly; Maltose; Amylose (n=300 repeat units, alpha-1,4-glc); Fe3+; L-Lysine; Ornithine; Arsenite; Arsenate; Potassium; L-Proline; Beta-Alanine; Bimane; Calcium; Magnesium; Mn2+; Co2+; Zinc; CO2; Cu2+; O2; L-Glutamate; Cytidine; Decanoate (n-C10:0); Deoxycytidine; Dihydroxyacetone; Dimethyl sulfide; Dimethyl sulfoxide; Deoxyribose; D-Serine; Octadecanoate (n-C18:0); Fe2+; Enterochelin; Fe-enterobactin; Folate; D-Fructose; Glycerophosphoglycerol; D-Glucarate; D-Glucuronate; D-Glyceraldehyde; Glycine betaine; Glycolate; Glycogen (n=1500 repeat units) (glc alpha 1,4/6 glc); Guanine; Hydrogen sulfide; Protoheme; Hypoxanthine; Hexanoate (n-C6:0); Taurine; L-Isoleucine; Myo-Inositol; Maltoheptaose; L-Methionine; Nitrite; Nitrate; Uridine; Undecaprenyl diphosphate galactose-rhamnose-mannose-abequose-acetyl; Octanoate (n-C8:0); (R)-Pantothenate; Propionate (n-C3:0); Putrescine; Sulfate; L-Valine; Spermidine; D-Ribose; Salmochelin-S4-Fe-III; Salmochelin-S4; Shikimate; Sulfur; Thymidine; Trehalose; Uracil.

Boundary reactions, cytosol, leaves the system: 4-Hydroxy-benzyl alcohol; 5'-deoxyribose; Lipoate (protein bound).